L-phenylalanine degradation in Panicum miliaceum

Class: Amino-acid degradation. Proteins placed by automatic annotation (unreviewed entries).

Sub-pathway: acetoacetate and fumarate from L-phenylalanine
Step 4 of 6: homogentisate 1,2-dioxygenase (EC 1.13.11.5). Genes: C2845_PM09G00120 (A0A3L6S1J1)
  homogentisate + O2 = 4-maleylacetoacetate + H(+) [RHEA:15449]
Step 6 of 6: fumarylacetoacetase (EC 3.7.1.2). Genes: C2845_PM16G13450 (A0A3L6PT13), C2845_PM16G02330 (A0A3L6PVI4), C2845_PM12G05730 (A0A3L6QLY1), C2845_PM11G01990 (A0A3L6RVC1)
  4-fumarylacetoacetate + H2O = acetoacetate + fumarate + H(+) [RHEA:10244]

Not placed at a step:
Other members. Genes: C2845_PM10G01010 (A0A3L6PCK1)
